Pathway: RNA polymerase - Pseudomonas amygdali
KEGG pathway pamg03020
Organism: Pseudomonas amygdali (Prokaryotes > Bacteria > other Gammaproteobacteria > Pseudomonas)
Genes are placed on KEGG's reference pathway by orthology. The organism may not use every step.
Class: Genetic Information Processing > Transcription

[Genes]
  rpoB (BKM19_026505): DNA-directed RNA polymerase subunit beta [K03043; EC 2.7.7.6]
  rpoC (BKM19_026500): DNA-directed RNA polymerase subunit beta' [K03046; EC 2.7.7.6]
  BKM19_026345: DNA-directed RNA polymerase subunit alpha [K03040; EC 2.7.7.6]
  BKM19_002535: DNA-directed RNA polymerase subunit omega [K03060; EC 2.7.7.6]
